# Cacna1e
Organism: Mus musculus (translated from human by orthology)
Identifier: A0A087WS83

Regulation collected from pathway and interaction resources:
Syt1 (Synaptotagmin-1) activates Cacna1e [CA1, Cui2007, Wang; PMID 12645522]
Signalling regulators without a cited paper, each activates Cacna1e: Cnr1 [Wang]
Signalling regulators without a cited paper, each inhibits Cacna1e: Stx1a [Wang]
Binding partners, no direction known: Cacna2d1 [HINT, Wang; PMID 36446785, 36720859]; Cacnb1 [HINT, Wang; PMID 36720859]; Cacnb3 [HINT, Wang; PMID 36446785]